Enterobactin biosynthesis in Spongiibacter nanhainus

Class: Siderophore biosynthesis. Proteins placed by automatic annotation (unreviewed entries).

Member. Genes: I6N98_05750 (A0A7T4URL1)
  apo-[aryl-carrier protein] + CoA = holo-[aryl-carrier protein] + adenosine 3',5'-bisphosphate + H(+) [RHEA:48404]
  apo-[peptidyl-carrier protein] + CoA = holo-[peptidyl-carrier protein] + adenosine 3',5'-bisphosphate + H(+) [RHEA:46228]
